Carbohydrate metabolism > starch metabolism > degradation > sugar translocation
Cenchrus purpureus, MapMan bin assignment (PLAZA 5.0)

Identifier: 3.2.3.4
Parent bin: Carbohydrate metabolism > starch metabolism > degradation
Child terms with annotated genes: Carbohydrate metabolism > starch metabolism > degradation > sugar translocation > maltose transporter (MEX) (4); Carbohydrate metabolism > starch metabolism > degradation > sugar translocation > glucose transporter (GlcT) (2)

Carbohydrate metabolism > starch metabolism > degradation > sugar translocation > maltose transporter (MEX) (4):
- GWHGAORA021554
- GWHGAORA057332
- GWHGAORA062953
- GWHGAORA062977

Carbohydrate metabolism > starch metabolism > degradation > sugar translocation > glucose transporter (GlcT) (2):
GWHGAORA063867, GWHGAORA041476
